# Tryptophan metabolism - Tenacibaculum tangerinum
KEGG pathway ttg00380
Organism: Tenacibaculum tangerinum (Prokaryotes > Bacteria > Bacteroidota > Tenacibaculum)
The steps and any description are KEGG's general ones. This genome's genes are matched to them by orthology.
Only part of this genome's gene assignments is listed here.
Class: Metabolism > Amino acid metabolism

## Tryptophan metabolism, tryptophan => kynurenine => 2-aminomuconate (module M00038, partly present)
1) L-Tryptophan => L-Formylkynurenine. L-Tryptophan + Oxygen <=> L-Formylkynurenine (R00678, EC 1.13.11.11). Catalysed by tryptophan 2,3-dioxygenase: P8625_10705.
2) L-Formylkynurenine => L-Kynurenine. Reaction R01959.
3) L-Kynurenine => 3-Hydroxy-L-kynurenine. L-Kynurenine + Oxygen + NADPH + H+ <=> 3-Hydroxy-L-kynurenine + NADP+ + H2O (R01960, EC 1.14.13.9). Catalysed by kynurenine 3-monooxygenase: P8625_15970.
4) 3-Hydroxy-L-kynurenine => 3-Hydroxyanthranilate. 3-Hydroxy-L-kynurenine + H2O <=> 3-Hydroxyanthranilate + L-Alanine (R02668, EC 3.7.1.3). Catalysed by kynureninase: kynU (P8625_15965).
5) 3-Hydroxyanthranilate => 2-Amino-3-carboxymuconate semialdehyde. 3-Hydroxyanthranilate + Oxygen <=> 2-Amino-3-carboxymuconate semialdehyde (R02665, EC 1.13.11.6). Catalysed by 3-hydroxyanthranilate 3,4-dioxygenase: P8625_16025.
6) 2-Amino-3-carboxymuconate semialdehyde => 2-Aminomuconate semialdehyde. 2-Amino-3-carboxymuconate semialdehyde <=> 2-Aminomuconate semialdehyde + CO2 (R04323, EC 4.1.1.45). Catalysed by aminocarboxymuconate-semialdehyde decarboxylase: P8625_16030.
7) 2-Aminomuconate semialdehyde => 2-Aminomuconate. 2-Aminomuconate semialdehyde + NAD+ + H2O <=> 2-Aminomuconate + H+ + NADH (R03889, EC 1.2.1.32). Catalysed by aminomuconate-semialdehyde/2-hydroxymuconate-6-semialdehyde dehydrogenase: P8625_16015.

## Further reactions
  3-Hydroxyanthranilate => Cinnavalininate. 2 3-Hydroxyanthranilate + 4 Oxygen <=> Cinnavalininate + 2 Superoxide + 2 Hydrogen peroxide + 2 H+ (R02670, EC 1.11.1.21). Catalysed by catalase-peroxidase: katG (P8625_07055).
  Indole-3-acetaldehyde => Indole-3-acetate. Indole-3-acetaldehyde + NAD+ + H2O <=> Indole-3-acetate + NADH + H+ (R02678, EC 1.2.1.3). Catalysed by aldehyde dehydrogenase (NAD+): P8625_13905.
  (Indol-3-yl)acetamide => Indole-3-acetate. (Indol-3-yl)acetamide + H2O <=> Indole-3-acetate + Ammonia (R03096, EC 3.5.1.4). Catalysed by amidase: P8625_06065.
  L-Formylkynurenine => Formylanthranilate. L-Formylkynurenine + H2O <=> Formylanthranilate + L-Alanine (R03936, EC 3.7.1.3). Catalysed by kynureninase: kynU.
  L-Kynurenine => Anthranilate. L-Kynurenine + H2O <=> Anthranilate + L-Alanine (R00987, EC 3.7.1.3). Catalysed by kynureninase: kynU.
  2-Oxoadipate => Glutaryl-CoA. 2-Oxoadipate + CoA + NAD+ <=> Glutaryl-CoA + CO2 + NADH + H+ (R01933, EC 1.2.1.-). Catalysed by dihydrolipoyl dehydrogenase: lpdA (P8625_04130), lpdA (P8625_14380); 2-oxoglutarate dehydrogenase E2 component (dihydrolipoamide succinyltransferase): P8625_04435, odhB (P8625_09905).
  Glutaryl-CoA => Crotonoyl-CoA. Glutaryl-CoA + Electron-transferring flavoprotein <=> Crotonoyl-CoA + Reduced electron-transferring flavoprotein + CO2 (R02488, EC 1.3.8.6). Catalysed by glutaryl-CoA dehydrogenase: P8625_10425.
  Acetoacetyl-CoA => Acetyl-CoA. 2 Acetyl-CoA <=> CoA + Acetoacetyl-CoA (R00238, EC 2.3.1.9). Catalysed by acetyl-CoA C-acetyltransferase: P8625_15625.
  5-Hydroxyindoleacetaldehyde => 5-Hydroxyindoleacetate. 5-Hydroxyindoleacetaldehyde + NAD+ + H2O <=> 5-Hydroxyindoleacetate + H+ + NADH (R04903, EC 1.2.1.3). Catalysed by aldehyde dehydrogenase (NAD+): P8625_13905.
